pyridine nucleotide cycling (plants)

Organism: Zea mays HP301
Source: MaizeGDB_E2P2_HP301 E2P2 pathway table (computationally predicted pathway/genome database)

Identifier: PWY-5381
Pathway class: NAD Metabolism
Linked pathways: β-nicotinate D-ribonucleotide -> NAD de novo biosynthesis I (from aspartate)
Evidence in the reference record: computational

Summary (from the reference record of this pathway):
General background: The pyridine nucleotide NAD and NADP are ubiquitous coenzymes that may have impact on virtually every metabolic pathway in the cell [PMID 16714307]. The biosynthesis of NAD in plants is realized via two major routes the de novo synthesis of NAD (see NAD biosynthesis I (from aspartate)) and the pyridine nucleotide cycle (this pathway). The name of the latter was coined to summarize the various routes of degradation and salvage of pyridine compounds [PMID 4306794]. In dependence on the plant species investigated the pyridine nucleotide cycle may involve a varying number of steps emphasizing the flexibility of this pathway in response to organism-specific and/or environmental conditions [PMID 15837705]. The pyridine nucleotide cycling pathway ensures the homeostatic replenishment of NAD when the coenzyme has been involved in NAD consuming reactions. The pathway is fairly similar to the bacterial variant (NAD salvage pathway I) with the exception that some enzymes, e.g. NMN amidohydrolase, NAD synthase (NH3-dependent) have not been identified in plants, and that plants are capable of by-passing enzymes under certain conditions, hence conferring a broader adaptability [PMID 16714307]. About the pathway: The anaplerotic enzyme of the pyridine nucleotide cycle is quinolinic acid phosphoribosyltransferase (QPRtase) (NAD biosynthesis I (from aspartate)) forming nicotinate mononucleotide (NaMN) which may be considered as the start compound of this cycle [PMID 11198422]. From there two different routes can be taken to produce nicotinate, an important intermediate that gives rise to several secondary metabolites, e.g. trigonelline. The enzyme catalyzing the direct conversion to nicotinate, i.e. NaMN nucleosidase (synonym NaMN glycohydrolase - NaMN-Ghase) has been partially purified from tobacco. The other route comprises several enzymatic steps that include the formation of the main intermediates nicotinate adenine dinucleotide (NaAD), NAD, nicotinamide mononucleotide (NMN) and nicotinamide. The enzyme that catalyzes the final step of the formation of nicotinate from nicotinamide, i.e. nicotinamidase has been identified in several plants [PMID 13790768] [PMID 15837705] indicating the main stream of this pathway. The reverse reaction catalyzed by nicotinamide phosphoribosyltransferase (NPRT) has not been detected in plants [PMID 15837705]. The final step closing the cycle by converting nicotinate to nicotinate mononucleotide (NaMN) is catalyzed by nicotinic acid phosphoribosyltransferase (Na-PRtase) [PMID 16658750]. This enzyme expressed a high affinity towards nicotinate but did not accept nicotinamide as its counterpart enzyme in animals. The pathway displays two additional routes that can be taken to form either nicotinamide from NMN or nicotinate mononucleotide (NaMN) from nicotinate. Both form the nucleotide riboside intermediates that are catabolized by 5'-nucleotidase and NMN nucleosidase (via NMN riboside) and nucleoside phosphorylase and nicotinate ribose kinase (via nicotinate riboside), respectively. Some of those activities and the nucleoside ribosides have been found in plants [PMID 16714307] [PMID 15837705] [PMID 6295388] but the enzymes remain to be further characterized.

Reactions in order:
1. nicotinate + 5-phospho-α-D-ribose 1-diphosphate + ATP + H2O => β-nicotinate D-ribonucleotide + diphosphate + ADP + phosphate (EC 6.3.4.21; NICOTINATEPRIBOSYLTRANS-RXN)
   enzyme: nicotinate phosphoribosyltransferase, encoded by Zm00027ab064480, Zm00027ab083020, Zm00027ab429370
   follows step 11, 2
2. β-nicotinate D-ribonucleotide + H2O => D-ribofuranose 5-phosphate + nicotinate + H+ (EC 3.2.2; RXN-8444)
   no enzyme is linked to this step in the database
   follows step 4
3. H+ + nicotinate + D-ribulose 1-phosphate => β-D-ribosylnicotinate + phosphate (EC 2.4.2; RXN-8442)
   no enzyme is linked to this step in the database
   follows step 11
4. β-D-ribosylnicotinate + ATP => H+ + β-nicotinate D-ribonucleotide + ADP (EC 2.7.1.173; RXN-8443)
   no enzyme is linked to this step in the database
5. β-nicotinate D-ribonucleotide + ATP + H+ => nicotinate adenine dinucleotide + diphosphate (EC 2.7.7.18; NICONUCADENYLYLTRAN-RXN)
   enzyme: nicotinate-nucleotide adenylyltransferase, encoded by Zm00027ab194540
   follows step 1
6. ATP + nicotinate adenine dinucleotide + L-glutamine + H2O => H+ + L-glutamate + AMP + diphosphate + NAD+ (EC 6.3.5.1; NAD-SYNTH-GLN-RXN)
   enzyme: NAD(+) synthase (glutamine-hydrolyzing), encoded by Zm00027ab095400
7. β-nicotinamide D-ribonucleotide + H2O => 1-(β-D ribofuranosyl)nicotinamide + phosphate (EC 3.1.3.5; RXN-5841)
   enzyme: 5'-nucleotidase, encoded by Zm00027ab059740, Zm00027ab157200, Zm00027ab222560, Zm00027ab307810, Zm00027ab318180, Zm00027ab338730, Zm00027ab366360
   follows step 8
8. NAD+ + H2O => AMP + β-nicotinamide D-ribonucleotide + 2 H+ (EC 3.6.1.22; NADPYROPHOSPHAT-RXN; location: periplasm (sensu Gram-negative Bacteria), cytosol)
   enzyme: NAD(+) diphosphatase, encoded by Zm00027ab062590, Zm00027ab074980, Zm00027ab074990, Zm00027ab173100, Zm00027ab193280, Zm00027ab258260, Zm00027ab280810, Zm00027ab355670, Zm00027ab382140, Zm00027ab384750, Zm00027ab392590
   follows step 6
9. β-nicotinamide D-ribonucleotide + H2O => D-ribofuranose 5-phosphate + nicotinamide + H+ (EC 3.2.2.14, 3.2.2.6; NMNNUCLEOSID-RXN)
   no enzyme is linked to this step in the database
10. 1-(β-D ribofuranosyl)nicotinamide + H2O => D-ribofuranose + nicotinamide + H+ (EC 3.2.2.3; RXN-8441)
   enzyme: uridine nucleosidase, encoded by Zm00027ab039760, Zm00027ab178420, Zm00027ab195300, Zm00027ab245420
   follows step 7
11. nicotinamide + H2O => ammonium + nicotinate (EC 3.5.1.19; NICOTINAMID-RXN)
   enzyme: nicotinamidase, encoded by Zm00027ab054980, Zm00027ab077010, Zm00027ab186760, Zm00027ab241950, Zm00027ab251290, Zm00027ab259860, Zm00027ab295550
   follows step 9

Genes (34): Zm00027ab064480, Zm00027ab083020, Zm00027ab429370, Zm00027ab194540, Zm00027ab095400, Zm00027ab059740, Zm00027ab157200, Zm00027ab222560, Zm00027ab307810, Zm00027ab318180, Zm00027ab338730, Zm00027ab366360, Zm00027ab062590, Zm00027ab074980, Zm00027ab074990, Zm00027ab173100, Zm00027ab193280, Zm00027ab258260, Zm00027ab280810, Zm00027ab355670, Zm00027ab382140, Zm00027ab384750, Zm00027ab392590, Zm00027ab039760, Zm00027ab178420, Zm00027ab195300, Zm00027ab245420, Zm00027ab054980, Zm00027ab077010, Zm00027ab186760, Zm00027ab241950, Zm00027ab251290, Zm00027ab259860, Zm00027ab295550
